Histidine biosynthesis in Megasphaera elsdenii DSM 20460

Genome GCF_003010495.1 (Negativicutes); 10 of 11 orthologous groups present.

- PrsA, Phosphoribosylpyrophosphate synthetase (COG0462; EC 2.7.6.1): C6362_RS02745 (WP_014015235.1, 321 aa)
- HisG, ATP phosphoribosyltransferase (COG0040; EC 2.4.2.17): C6362_RS02545 (WP_014015201.1, 211 aa)
- HisI2, Phosphoribosyl-ATP pyrophosphohydrolase (COG0140; EC 3.6.1.31): C6362_RS02510 (WP_014015194.1, 232 aa)
- HisI1, Phosphoribosyl-AMP cyclohydrolase (COG0139; EC 3.5.4.19): C6362_RS02510 (WP_014015194.1, 232 aa)
- HisA, Phosphoribosylformimino-5-aminoimidazole carboxamide ribonucleotide (ProFAR) isomerase (COG0106; EC 5.3.1.16): C6362_RS02520 (WP_014015196.1, 238 aa)
- HisF, Imidazole glycerol-phosphate, synthase subunit (COG0107; EC 4.3.2.10): C6362_RS02515 (WP_014015195.1, 254 aa)
- HisH, Imidazole glycerol-phosphate synthase, glutamine amidotransferase subunit (COG0118; EC 4.3.2.10): C6362_RS02525 (WP_014015197.1, 206 aa)
- HisB2, Imidazole glycerol-phosphate dehydratase (COG0131; EC 4.2.1.19): C6362_RS02530 (WP_014015198.1, 194 aa)
- HisB1/GmhB, Histidinol phosphatase, HAD superfamily (COG0241; EC 3.1.3.15): C6362_RS07555 (WP_014016131.1, 173 aa)
- HisD, Histidinol dehydrogenase (COG0141; EC 1.1.1.23): C6362_RS02540 (WP_014015200.1, 429 aa)
Not found in this genome: HIS2 (COG1387)
